# Pimreg
Organism: Mus musculus (translated from human by orthology)
Identifier: Q8BFY7
Protein name: Protein PIMREG

Regulation collected from pathway and interaction resources:
Uhmk1 (Serine/threonine-protein kinase Kist) activates Pimreg [HPRD, PhosphoSite, REACH, SIGNOR, iPTMnet; PMID 23419774]
Phosphorylation at Ser128 by Uhmk1 [HPRD, PhosphoSite, REACH, SIGNOR; PMID 23419774]
Phosphorylation at Ser132 by Uhmk1 [HPRD, PhosphoSite, REACH, SIGNOR; PMID 23419774]
Binding partners, no direction known: App [HINT, InnateDB; PMID 21244100, 21832049]; Ccndbp1 [HINT, IntAct; PMID 26871637, 25416956]; Cep70 [HINT, IntAct; PMID 26871637, 25416956]; Krt40 [HINT, IntAct; PMID 26871637, 25416956]; Trim27 [HINT, IntAct; PMID 26871637, 25416956]